Phospholipid metabolism in Mucilaginibacter terrenus

Class: Lipid metabolism. Proteins placed by automatic annotation (unreviewed entries).

Member: acyl phosphate:glycerol-3-phosphate acyltransferase (EC 2.3.1.275). Genes: plsY (DYU05_08560, A0A3E2NXB2)
  an acyl phosphate + sn-glycerol 3-phosphate = a 1-acyl-sn-glycero-3-phosphate + phosphate [RHEA:34075]
Member: phosphate acyltransferase (EC 2.3.1.274). Genes: plsX (DYU05_11955, A0A3E2NPQ6)
  a fatty acyl-[ACP] + phosphate = an acyl phosphate + holo-[ACP] [RHEA:42292]
